Drug metabolism in Clostridium leptum DSM 753 (part 2 of 2)
Subsystem of AGORA2 Clostridium leptum DSM 753, a genome-scale metabolic model of Clostridium leptum DSM 753, version 2.01. It holds 174 reactions and 4 genes.

90. M2 Glucuronide beta-glucuronidase  extracellular (GMFL_MII_GLC_GLCAASEe)
   M2 Glucuronide + Water -> D-glucuronate + Gemfibrozil M2 (Benzyl Alcohol Metabolite) + proton  (extracellular space)
   Genes: 428125.8.466_55.peg

91. M1 Glucuronide beta-glucuronidase  extracellular (GMFL_MI_GLC_GLCAASEe)
   M1 Glucuronide + Water -> D-glucuronate + Gemfibrozil M1 (4-Ring Hydroxylated Metabolite) + proton  (extracellular space)
   Genes: 428125.8.466_55.peg

92. glucuronide-thiomethyl-acetaminophen conjugate beta-glucuronidase  extracellular (GTACMP_GLCAASEe)
   glucuronide-thiomethyl-acetaminophen conjugate + Water -> D-glucuronate + thiomethyl-conjugate-acetaminophen  (extracellular space)
   Genes: 428125.8.466_55.peg

93. Hesperetin 3 7-Diglucuronide beta-glucuronidase  extracellular (HST_37_DIGLC_GLCAASEe)
   Water + Hesperetin 3,7-Diglucuronide -> D-glucuronate + Hesperetin 7-O-Glucuronide (Aglycone Of Hesperidin)  (extracellular space)
   Genes: 428125.8.466_55.peg

94. Hesperetin 7-O-Glucuronide (Aglycone Of Hesperidin) beta-glucuronidase  extracellular (HST_7_GLC_GLCAASEe)
   Water + Hesperetin 7-O-Glucuronide (Aglycone Of Hesperidin) -> D-glucuronate + Hesperetin  (extracellular space)
   Genes: 428125.8.466_55.peg

95. Hesperetin 3 7-Diglucuronide beta-glucuronidase  extracellular (HST_37_DIGLC_GLCAASEe2)
   Water + Hesperetin 3,7-Diglucuronide -> D-glucuronate + Hesperetin 3-O-Glucuronide (Aglycone Of Hesperidin)  (extracellular space)
   Genes: 428125.8.466_55.peg

96. Hesperetin 3-O-Glucuronide (Aglycone Of Hesperidin) beta-glucuronidase  extracellular (HST_3_GLC_GLCAASEe)
   Water + Hesperetin 3-O-Glucuronide (Aglycone Of Hesperidin) -> D-glucuronate + Hesperetin  (extracellular space)
   Genes: 428125.8.466_55.peg

97. Hesperetin 3-O-Glucuronide 7-Sulfate beta-glucuronidase  extracellular (HST_3GLC_7S_GLCAASEe)
   Water + Hesperetin 3-O-Glucuronide 7-Sulfate -> D-glucuronate + proton + Hesperetin 7-O-Sulfate  (extracellular space)
   Genes: 428125.8.466_55.peg

98. Hesperetin 7-O-Glucuronide 3-Sulfate beta-glucuronidase  extracellular (HST_7GLC_3S_GLCAASEe)
   Water + Hesperetin 7-O-Glucuronide 3-Sulfate -> D-glucuronate + proton + Hesperetin 3-O-Sulfate  (extracellular space)
   Genes: 428125.8.466_55.peg

99. ibuprofen acyl glucuronide beta-glucuronidase  extracellular (IBUPGLUC_GLCAASEe)
   Water + ibuprofen acyl glucuronide -> D-glucuronate + proton + ibuprofen-S  (extracellular space)
   Genes: 428125.8.466_55.peg

100. Indomethacin Glucuronide beta-glucuronidase  extracellular (IMN_GLC_GLCAASEe)
   Water + Indomethacin Glucuronide -> D-glucuronate + proton + Indomethacin  (extracellular space)
   Genes: 428125.8.466_55.peg

101. Indanyl Glucuronide M1 beta-glucuronidase  extracellular (INV_M1_GLCAASEe)
   Water + Indanyl Glucuronide M1 -> D-glucuronate + proton + Indinavir  (extracellular space)
   Genes: 428125.8.466_55.peg

102. Isosorbide 5-Mononitrate 2-Beta-D-Glucuronide beta-glucuronidase  extracellular (ISOSORBIDE_5MN_GLC_GLCAASEe)
   Water + Isosorbide 5-Mononitrate 2-Beta-D-Glucuronide -> D-glucuronate + Isosorbide 5-Mononitrate  (extracellular space)
   Genes: 428125.8.466_55.peg

103. Ketoprofen Glucuronide beta-glucuronidase  extracellular (KPROFEN_GLC_GLCAASEe)
   Water + Ketoprofen Glucuronide -> D-glucuronate + proton + Ketoprofen (2-(3-Benzoylphenyl)Propionic Acid)  (extracellular space)
   Genes: 428125.8.466_55.peg

104. Losartan-N1-glucuronide beta-glucuronidase  extracellular (LSTN1GLUC_GLCAASEe)
   Water + Losartan-N1-glucuronide -> D-glucuronate + proton + Losartan  (extracellular space)
   Genes: 428125.8.466_55.peg

105. Losartan-M4 (glucuronide derivative) beta-glucuronidase  extracellular (LSTNM4_GLCAASEe)
   Water + Losartan-M4 (glucuronide derivative) -> D-glucuronate + proton + Losartan-E3174/ losartan-M6  (extracellular space)
   Genes: 428125.8.466_55.peg

106. Losartan-N2-glucuronide / Losartan-M7 beta-glucuronidase  extracellular (LSTNM7_GLCAASEe)
   Water + Losartan-N2-glucuronide / Losartan-M7 -> D-glucuronate + proton + Losartan  (extracellular space)
   Genes: 428125.8.466_55.peg

107. Midazolam-glucuronide beta-glucuronidase  extracellular (MDZGLC_GLCAASEe)
   Water + Midazolam-Glucuronide -> D-glucuronate + Midazolam  (extracellular space)
   Genes: 428125.8.466_55.peg

108. Midazolam Glucuronide beta-glucuronidase  extracellular (MDZ_GLC_GLCAASEe)
   Water + Midazolam Glucuronide -> D-glucuronate + Midazolam  (extracellular space)
   Genes: 428125.8.466_55.peg

109. Misonidazole Glucuronide beta-glucuronidase  extracellular (MISO_GLC_GLCAASEe)
   Water + Misonidazole Glucuronide -> D-glucuronate + Misonidazole  (extracellular space)
   Genes: 428125.8.466_55.peg

110. Morphine 3-Glucuronide beta-glucuronidase  extracellular (MRPHN_3GLC_GLCAASEe)
   Water + Morphine 3-Glucuronide -> D-glucuronate + proton + Morphine  (extracellular space)
   Genes: 428125.8.466_55.peg

111. Morphine 6-Glucuronide beta-glucuronidase  extracellular (MRPHN_6GLC_GLCAASEe)
   Water + Morphine 6-Glucuronide -> D-glucuronate + proton + Morphine  (extracellular space)
   Genes: 428125.8.466_55.peg

112. Metronidazole Beta-D-Glucuronide beta-glucuronidase  extracellular (MTZ_GLC_GLCAASEe)
   Water + Metronidazole Beta-D-Glucuronide -> D-glucuronate + Metronidazole  (extracellular space)
   Genes: 428125.8.466_55.peg

113. Nisoldipine (M5) Glucuronide beta-glucuronidase  extracellular (NSLDP_M5_GLC_GLCAASEe)
   Water + Nisoldipine (M5) Glucuronide -> D-glucuronate + proton + Nisoldipine (M5)  (extracellular space)
   Genes: 428125.8.466_55.peg

114. Norverapamil Glucuronide beta-glucuronidase  extracellular (NVERP_GLC_GLCAASEe)
   Water + proton + Norverapamil Glucuronide -> D-glucuronate + Norverapamil  (extracellular space)
   Genes: 428125.8.466_55.peg

115. Nitrazepam Microbiota nitroreduction (NZP_NR)
   3 proton + 3 Nicotinamide adenine dinucleotide phosphate - reduced + Nitrazepam, Benzalin, Neozepam <-> 7-Amino Nitrozepam + 2 Water + 3 Nicotinamide adenine dinucleotide phosphate  (cytosol)
   Genes: 428125.8.892.peg

116. N-Hydroxylated Phenacetin Glucuronide beta-glucuronidase  extracellular (N_OH_PHTN_GLC_GLCAASEe)
   N-Hydroxylated Phenacetin Glucuronide + Water -> N-Hydroxylated Phenacetin + D-glucuronate  (extracellular space)
   Genes: 428125.8.466_55.peg

117. O-Desmethylepigalantamine Glucuronide beta-glucuronidase  extracellular (ODSM_EGLTMN_GLC_GLCAASEe)
   Water + O-Desmethylepigalantamine Glucuronide -> D-glucuronate + O-Desmethylepigalantamine  (extracellular space)
   Genes: 428125.8.466_55.peg

118. O-Desmethylgalantamine Glucuronide beta-glucuronidase  extracellular (ODSM_GLTMN_GLC_GLCAASEe)
   Water + O-Desmethylgalantamine Glucuronide -> D-glucuronate + O-Desmethylgalantamine  (extracellular space)
   Genes: 428125.8.466_55.peg

119. Etravarine Monohydroxylated Glucuronide (M7) beta-glucuronidase  extracellular (OH_ETR_GLC_GLCAASEe)
   Water + Etravarine Monohydroxylated Glucuronide (M7) -> D-glucuronate + proton + Etravarine Monohydroxylated (M1, M2, M3)  (extracellular space)
   Genes: 428125.8.466_55.peg

120. Phenobarbital O-Glucuronide beta-glucuronidase  extracellular (OH_PBL_GLC_GLCAASEe)
   Water + Phenobarbital O-Glucuronide -> D-glucuronate + P-Hydroxyphenobarbital  (extracellular space)
   Genes: 428125.8.466_55.peg

121. 3-(3-hydroxyphenyl)propionate glucuronide beta-glucuronidase  extracellular (PHPPA_GLC_GLCAASEe)
   Water + 3-(3-Hydroxyphenyl)Propionate Glucuronide -> D-glucuronate + p-hydroxyphenylpropionic acid  (extracellular space)
   Genes: 428125.8.466_55.peg

122. Phenacetin Glucuronide beta-glucuronidase  extracellular (PHTN_GLC_GLCAASEe)
   Water + Phenacetin Glucuronide -> N-Hydroxylated Phenacetin + D-glucuronate  (extracellular space)
   Genes: 428125.8.466_55.peg

123. Probenecid Acyl Beta-D-Glucuronide beta-glucuronidase  extracellular (PROB_GLC_GLCAASEe)
   Water + Probenecid Acyl Beta-D-Glucuronide -> D-glucuronate + proton + Probenecid  (extracellular space)
   Genes: 428125.8.466_55.peg

124. Prontosil Glucuronide beta-glucuronidase  extracellular (PRONT_GLC_GLCAASEe)
   Water + Prontosil Glucuronide -> D-glucuronate + Prontosil  (extracellular space)
   Genes: 428125.8.466_55.peg

125. Propranolol Glucuronide beta-glucuronidase  extracellular (PROPL_GLC_GLCAASEe)
   Water + Propranolol Glucuronide -> D-glucuronate + Propranolol  (extracellular space)
   Genes: 428125.8.466_55.peg

126. Paroxetine Mii Glucuronide beta-glucuronidase  extracellular (PRX_MII_GLC_GLCAASEe)
   Water + Paroxetine Mii Glucuronide -> D-glucuronate + proton + Paroxetine Mii  (extracellular space)
   Genes: 428125.8.466_55.peg

127. Paroxetine Mi Glucuronide beta-glucuronidase  extracellular (PRX_MI_GLC_GLCAASEe)
   Water + Paroxetine Mi Glucuronide -> D-glucuronate + proton + Paroxetine Mi  (extracellular space)
   Genes: 428125.8.466_55.peg

128. pitavastatin-glucuronide beta-glucuronidase  extracellular (PTVSTGLUC_GLCAASEe)
   2 Water + pitavastatin-glucuronide -> 2 D-glucuronate + 2 proton + pitavastatin  (extracellular space)
   Genes: 428125.8.466_55.peg

129. pravastatin glucuronide beta-glucuronidase  extracellular (PVSGLUC_GLCAASEe)
   Water + pravastatin glucuronide -> D-glucuronate + pravastatin  (extracellular space)
   Genes: 428125.8.466_55.peg

130. Lactam N-Glucuronide Of R406 beta-glucuronidase  extracellular (R406_GLC_GLCAASEe)
   Water + Lactam N-Glucuronide Of R406 -> D-glucuronate + proton + R406  (extracellular space)
   Genes: 428125.8.466_55.peg

131. Glucuronide R529 beta-glucuronidase  extracellular (R529_GLC_GLCAASEe)
   Water + Glucuronide R529 -> D-glucuronate + proton + R529  (extracellular space)
   Genes: 428125.8.466_55.peg

132. Regorafenib-glucuronide beta-glucuronidase  extracellular (REGFNB_GLC_GLCAASEe)
   Water + regorafenib-N-ß-glucuronide -> D-glucuronate + proton + Regorafenib  (extracellular space)
   Genes: 428125.8.466_55.peg

133. Repaglinide Acyl-Beta-D-Glucuronide beta-glucuronidase  extracellular (REP_GLC_GLCAASEe)
   Water + Repaglinide Acyl-Beta-D-Glucuronide -> D-glucuronate + proton + Repaglinide  (extracellular space)
   Genes: 428125.8.466_55.peg

134. SKF 104557 Carbamyl Glucuronide beta-glucuronidase  extracellular (RPN_104557_CB_GLC_GLCAASEe)
   Water + SKF 104557 Carbamyl Glucuronide -> Carbon dioxide + D-glucuronate + proton + SKF 104557 (N-Despropyl Ropinirole)  (extracellular space)
   Genes: 428125.8.466_55.peg

135. SKF 96990 Glucuronide beta-glucuronidase  extracellular (RPN_96990_GLC_GLCAASEe)
   Water + SKF 96990 Glucuronide -> D-glucuronate + SKF 96990  (extracellular space)
   Genes: 428125.8.466_55.peg

136. SKF 89124 Glucuronide beta-glucuronidase  extracellular (RPN_OH_GLC_GLCAASEe)
   Water + SKF 89124 Glucuronide -> D-glucuronate + Hydroxy Ropinirole  (extracellular space)
   Genes: 428125.8.466_55.peg

137. rosuvastatin-glucuronide beta-glucuronidase  extracellular (RSVGLUC_GLCAASEe)
   2 Water + rosuvastatin-glucuronide -> 2 D-glucuronate + 2 proton + rosuvastatin  (extracellular space)
   Genes: 428125.8.466_55.peg

138. R-6-Hydroxywarfarin Glucuronate beta-glucuronidase  extracellular (R_6OH_WARF_GLC_GLCAASEe)
   R-6-Hydroxywarfarin Glucuronate + Water -> R-6-Hydroxywarfarin + D-glucuronate + 2 proton  (extracellular space)
   Genes: 428125.8.466_55.peg

139. R-7-Hydroxy Warfarin Glucuronate beta-glucuronidase  extracellular (R_7OH_WARF_GLC_GLCAASEe)
   R-7-Hydroxy Warfarin Glucuronate + Water -> R-7-Hydroxywarfarin + D-glucuronate + 2 proton  (extracellular space)
   Genes: 428125.8.466_55.peg

140. R-8-Hydroxywarfarin Glucuronate beta-glucuronidase  extracellular (R_8OH_WARF_GLC_GLCAASEe)
   R-8-Hydroxywarfarin Glucuronate + Water -> R-8-Hydroxywarfarin + D-glucuronate + 2 proton  (extracellular space)
   Genes: 428125.8.466_55.peg

141. SCH 488128 beta-glucuronidase  extracellular (SCH_488128_GLCAASEe)
   Water + SCH 488128 -> Ezetimibe + D-glucuronate  (extracellular space)
   Genes: 428125.8.466_55.peg

142. SCH 57871 Glucuronide beta-glucuronidase  extracellular (SCH_57871_GLC_GLCAASEe)
   Water + SCH 57871 Glucuronide -> D-glucuronate + SCH 57871  (extracellular space)
   Genes: 428125.8.466_55.peg

143. Nw 1689 Acyl Glucuronide beta-glucuronidase  extracellular (SFND_1689_GLC_GLCAASEe)
   Water + Nw 1689 Acyl Glucuronide -> D-glucuronate + proton + Nw 1689 (N-Dealkylated Safinamide)  (extracellular space)
   Genes: 428125.8.466_55.peg

144. Sulfathiazole Glucuronide beta-glucuronidase  extracellular (SFTZ_GLC_GLCAASEe)
   Water + Sulfathiazole Glucuronide -> D-glucuronate + Sulfathiazole  (extracellular space)
   Genes: 428125.8.466_55.peg

145. simvastatin-acyl-glucuronide beta-glucuronidase  extracellular (SIMVGLUC_GLCAASEe)
   Water + simvastatin-acyl-glucuronide -> D-glucuronate + proton + simvastatin dihydroxy acid form  (extracellular space)
   Genes: 428125.8.466_55.peg

146. 2-Sulfamoylacetylphenol Glucuronide beta-glucuronidase  extracellular (SMAP_GLC_GLCAASEe)
   Water + 2-Sulfamoylacetylphenol Glucuronide -> D-glucuronate + proton + 2-Sulfamoylacetylphenol  (extracellular space)
   Genes: 428125.8.466_55.peg

147. SN38 glucuronide beta-glucuronidase  extracellular (SN38G_GLCAASEe)
   Water + SN38 glucuronide -> D-glucuronate + proton + SN-38  (extracellular space)
   Genes: 428125.8.466_55.peg

148. Sulfinpyrazone Glucuronide beta-glucuronidase  extracellular (SPZ_GLC_GLCAASEe)
   Water + Sulfinpyrazone Glucuronide -> D-glucuronate + Sulfinpyrazone  (extracellular space)
   Genes: 428125.8.466_55.peg

149. Sulfinpyrazone Sulfone Glucuronide beta-glucuronidase  extracellular (SPZ_SFN_GLC_GLCAASEe)
   Water + Sulfinpyrazone Sulfone Glucuronide -> D-glucuronate + Sulfinpyrazone Sulfone  (extracellular space)
   Genes: 428125.8.466_55.peg

150. Sitagliptin M3 (Ether Glucuronide Conjugate Of A Hydroxylated Derivative) beta-glucuronidase  extracellular (STG_M3_GLCAASEe)
   Water + Sitagliptin M3 (Ether Glucuronide Conjugate Of A Hydroxylated Derivative) -> D-glucuronate + Sitagliptin  (extracellular space)
   Genes: 428125.8.466_55.peg

151. Sitagliptin M4 (N-Carbomyl Glucuronide Conjugate) beta-glucuronidase  extracellular (STG_M4_GLCAASEe)
   Water + proton + Sitagliptin M4 (N-Carbomyl Glucuronide Conjugate) -> Carbon dioxide + D-glucuronate + Sitagliptin  (extracellular space)
   Genes: 428125.8.466_55.peg

152. S-4-Hydroxywarfarin Glucuronate beta-glucuronidase  extracellular (S_4OH_WARF_GLC_GLCAASEe)
   S-4-Hydroxywarfarin Glucuronate + Water -> S-4-Hydroxywarfarin + D-glucuronate + 2 proton  (extracellular space)
   Genes: 428125.8.466_55.peg

153. S-6-Hydroxywarfarin Glucuronate beta-glucuronidase  extracellular (S_6OH_WARF_GLC_GLCAASEe)
   S-6-Hydroxywarfarin Glucuronate + Water -> S-6-Hydroxywarfarin + D-glucuronate + 2 proton  (extracellular space)
   Genes: 428125.8.466_55.peg

154. N-(2-Methyl-3-Chlorophenyl)-Anthranilic Acid beta-glucuronidase  extracellular (TAT_GLCAASEe)
   Water + N-(2-Methyl-3-Chlorophenyl)-Anthranilic Acid -> D-glucuronate + proton + Tolfenamic Acid  (extracellular space)
   Genes: 428125.8.466_55.peg

155. Troglitazone Glucuronide beta-glucuronidase  extracellular (TGZ_GLC_GLCAASEe)
   Water + Troglitazone Glucuronide -> D-glucuronate + Troglitazone  (extracellular space)
   Genes: 428125.8.466_55.peg

156. N-(2-Hydroxymethyl-3-Chlorophenyl)-Anthranilic Acid beta-glucuronidase  extracellular (TLF_A_M1_GLCAASEe)
   Water + N-(2-Hydroxymethyl-3-Chlorophenyl)-Anthranilic Acid -> D-glucuronate + proton + Tolfenamic Acid 2  (extracellular space)
   Genes: 428125.8.466_55.peg

157. N-(2-Hydroxymethyl-3-Chloro-4-Hydroxyphenyl)-Anthranilic Acid beta-glucuronidase  extracellular (TLF_A_M2_GLCAASEe)
   Water + N-(2-Hydroxymethyl-3-Chloro-4-Hydroxyphenyl)-Anthranilic Acid -> D-glucuronate + proton + Tolfenamic Acid 2A  (extracellular space)
   Genes: 428125.8.466_55.peg

158. N-(2-Formyl-3-Chlorophenyl) Anthranilic Acid beta-glucuronidase  extracellular (TLF_A_M3_GLCAASEe)
   Water + N-(2-Formyl-3-Chlorophenyl) Anthranilic Acid -> D-glucuronate + proton + Tolfenamic Acid 3  (extracellular space)
   Genes: 428125.8.466_55.peg

159. Tolfenamic Acid M4A beta-glucuronidase  extracellular (TLF_A_M4A_GLCAASEe)
   Water + Tolfenamic Acid M4A -> D-glucuronate + proton + Tolfenamic Acid 1A  (extracellular space)
   Genes: 428125.8.466_55.peg

160. N-(2-Methyl-3- Chloro-4-Hydroxyphenyl)-Anthranilic Acid beta-glucuronidase  extracellular (TLF_A_M4_GLCAASEe)
   Water + N-(2-Methyl-3- Chloro-4-Hydroxyphenyl)-Anthranilic Acid -> D-glucuronate + proton + Tolfenamic Acid 1A  (extracellular space)
   Genes: 428125.8.466_55.peg

161. Tolfenamic Acid M5A beta-glucuronidase  extracellular (TLF_A_M5A_GLCAASEe)
   Water + Tolfenamic Acid M5A -> D-glucuronate + Tolfenamic Acid 1B  (extracellular space)
   Genes: 428125.8.466_55.peg

162. Tolfenamic Acid M5B beta-glucuronidase  extracellular (TLF_A_M5B_GLCAASEe)
   Water + Tolfenamic Acid M5B -> D-glucuronate + N-(2-Methyl-3-Chloro-5-Hydroxyphenyl)-Anthranilic Acid  (extracellular space)
   Genes: 428125.8.466_55.peg

163. N-(2-Methyl-3-Chloro-5-Hydroxyphenyl)-Anthranilic Acid beta-glucuronidase  extracellular (TLF_A_M5_GLCAASEe)
   Water + N-(2-Methyl-3-Chloro-5-Hydroxyphenyl)-Anthranilic Acid -> D-glucuronate + proton + Tolfenamic Acid 1B  (extracellular space)
   Genes: 428125.8.466_55.peg

164. N-(2-Carboxy-3-Chlorophenyl)-Anthranilic Acid beta-glucuronidase  extracellular (TLF_A_M6_GLCAASEe)
   Water + N-(2-Carboxy-3-Chlorophenyl)-Anthranilic Acid -> D-glucuronate + proton + Tolfenamic Acid 4  (extracellular space)
   Genes: 428125.8.466_55.peg

165. N-(2-Methyl-3-Chloro-4-Metoxyphenyl)-Anthranilic Acid beta-glucuronidase  extracellular (TLF_A_M9_GLCAASEe)
   Water + N-(2-Methyl-3-Chloro-4-Metoxyphenyl)-Anthranilic Acid -> D-glucuronate + proton + Tolfenamic Acid 1X  (extracellular space)
   Genes: 428125.8.466_55.peg

166. Telmisartan Glucuronide beta-glucuronidase  extracellular (TLMS_GLC_GLCAASEe)
   Water + Telmisartan Glucuronide -> D-glucuronate + proton + Telmisartan  (extracellular space)
   Genes: 428125.8.466_55.peg

167. Tolcapone N-Acetyl Amino Glucuronide beta-glucuronidase  extracellular (TOLCP_AC_GLC_GLCAASEe)
   Water + Tolcapone N-Acetyl Amino Glucuronide -> D-glucuronate + Tolcapone N-Acetyl Amino Metabolite  (extracellular space)
   Genes: 428125.8.466_55.peg

168. Tolcapone Amine Glucuronide beta-glucuronidase  extracellular (TOLCP_AM_GLC_GLCAASEe)
   Water + Tolcapone Amine Glucuronide -> D-glucuronate + Tolcapone Amine Derivative  (extracellular space)
   Genes: 428125.8.466_55.peg

169. Tolcapone 3-Beta-D-Glucuronide beta-glucuronidase  extracellular (TOLCP_GLC_GLCAASEe)
   Water + Tolcapone 3-Beta-D-Glucuronide -> D-glucuronate + Tolcapone  (extracellular space)
   Genes: 428125.8.466_55.peg

170. Tempol 1-O-Glucuronide And 4-O-Glucoside beta-glucuronidase  extracellular (TPNO_1GLC_4G_GLCAASEe)
   Water + Tempol 1-O-Glucuronide And 4-O-Glucoside -> D-glucuronate + proton + Tempol 4-O-Glucoside  (extracellular space)
   Genes: 428125.8.466_55.peg

171. Tempol 4-O-Glucuronide beta-glucuronidase  extracellular (TPNO_4GLC_GLCAASEe)
   Water + Tempol 4-O-Glucuronide -> D-glucuronate + proton + Tempol Hydroxylamine  (extracellular space)
   Genes: 428125.8.466_55.peg

172. thiomethyl-sulphoxide-acetaminophen-glucuronide beta-glucuronidase  extracellular (TSACMGLUC_GLCAASEe)
   Water + thiomethyl-sulphoxide-acetaminophen-glucuronide -> D-glucuronate + thiomethyl-sulphoxide-conjugate-acetaminophen  (extracellular space)
   Genes: 428125.8.466_55.peg

173. Eltrombopag M3 (Glucuronide Conjugate) beta-glucuronidase  extracellular (ELTR_M3_GLCAASEe)
   2 S-Adenosyl-L-homocysteine [cytosol] + Eltrombopag M3 (Glucuronide Conjugate) [extracellular space] + 4 proton [cytosol] + 2 Nicotinamide adenine dinucleotide - reduced [cytosol] -> 2 S-Adenosyl-L-methionine [cytosol] + D-glucuronate [extracellular space] + 2 Nicotinamide adenine dinucleotide [cytosol] + Sb-611855 (Intermediate Of M3) [extracellular space]
   Genes: 428125.8.466_55.peg

174. glucuronide-conjugate of 3-methoxy-acetaminophen beta-glucuronidase  extracellular (GLC3MEACP_GLCAASEe)
   S-Adenosyl-L-methionine [cytosol] + glucuronide-conjugate of 3-methoxy-acetaminophen [extracellular space] + Water [extracellular space] -> 3-methoxy-acetaminophen [extracellular space] + S-Adenosyl-L-homocysteine [cytosol] + D-glucuronate [extracellular space] + proton [extracellular space]
   Genes: 428125.8.466_55.peg